Carbohydrate-active enzymes of one genome, by CAZy family (locus or protein name [GenBank protein]).
Glycoside Hydrolases (GH) in 32 proteins; GlycosylTransferases (GT) in 53 proteins; Carbohydrate Esterases (CE) in 3 proteins; Carbohydrate-Binding Modules (CBM) in 5 proteins

GH3 (3): GWK63_02550 [QIP34513.1]; GWK63_14005 [QIP36436.1]; GWK63_03190 [QIP34623.1]
GH5 (1): GWK63_04875 [QIP36932.1]
GH8 (1): GWK63_03160 [QIP34620.1]
GH13 (4): GWK63_06910 (TreS) [QIP35229.1]; GWK63_06945 [QIP35235.1]; GWK63_06915 [QIP35230.1]; GWK63_06590 (TreY) [QIP36972.1]
GH20 (1): GWK63_05025 [QIP36937.1]
GH23 (6): GWK63_09485 [QIP37047.1]; GWK63_13030 [QIP36281.1]; GWK63_10120 [QIP35769.1]; GWK63_04605 [QIP34859.1]; GWK63_13345 [QIP36336.1]; GWK63_02555 [QIP36876.1]
GH32 (2): GWK63_06735 [QIP35199.1]; GWK63_08350 [QIP35467.1]
GH37 (1): GWK63_00455 (TreF) [QIP34171.1]
GH77 (1): GWK63_06585 (MalQ) [QIP35178.1]
GH102 (1): GWK63_03845 [QIP34734.1]
GH103 (1): GWK63_09235 [QIP35627.1]
GH106 (1): GWK63_14015 [QIP36438.1]
GH144 (1): GWK63_06660 [QIP36978.1]
GH186 (1): GWK63_01255 [QIP36854.1]
GHnc (1): GWK63_15125 [QIP36615.1]
GT2 (13): GWK63_00430 [QIP34168.1]; GWK63_04895 [QIP34906.1]; GWK63_04905 [QIP34908.1]; GWK63_01260 (MdoH) [QIP34310.1]; GWK63_06940 [QIP35234.1]; GWK63_02485 [QIP34501.1]; GWK63_10150 (BcsA) [QIP35774.1]; GWK63_04780 (BcsA) [QIP34889.1]; GWK63_09650 (BcsA) [QIP35696.1]; GWK63_14510 [QIP37146.1]; GWK63_00425 [QIP34167.1]; GWK63_14335 [QIP36491.1]; GWK63_03170 (BcsA) [QIP34621.1]
GT2+GT4 (1): GWK63_01115 [QIP34288.1]
GT2+GTnc (1): GWK63_07275 [QIP35291.1]
GT4 (13): GWK63_04775 [QIP34888.1]; GWK63_00205 [QIP34136.1]; GWK63_00215 [QIP34137.1]; GWK63_14780 [QIP36564.1]; GWK63_04935 [QIP34912.1]; GWK63_02600 [QIP34521.1]; GWK63_12340 [QIP36163.1]; GWK63_02660 [QIP34533.1]; GWK63_02675 [QIP34536.1]; GWK63_04900 [QIP34907.1]; GWK63_09590 [QIP35685.1]; GWK63_01125 [QIP36850.1]; GWK63_08650 [QIP35523.1]
GT4+GT4+GT4 (1): GWK63_00270 [QIP34144.1]
GT5 (1): GWK63_06565 (GlgA) [QIP35174.1]
GT9 (2): GWK63_12330 [QIP36162.1]; GWK63_08890 [QIP35565.1]
GT17+CBM47 (1): GWK63_06775 [QIP36981.1]
GT19 (1): GWK63_08910 (LpxB) [QIP35569.1]
GT20 (2): GWK63_04265 [QIP34807.1]; GWK63_01670 [QIP34376.1]
GT21 (1): GWK63_13055 [QIP36286.1]
GT22 (1): GWK63_00450 [QIP34170.1]
GT26 (1): GWK63_04925 [QIP34910.1]
GT28 (1): GWK63_09950 [QIP35747.1]
GT30 (1): GWK63_08790 [QIP35548.1]
GT32 (1): GWK63_07100 [QIP36990.1]
GT51 (1): GWK63_00705 [QIP34214.1]
GT70 (1): GWK63_04890 (fragment) [QIP34905.1]
GT84+GH189+GH94 (1): GWK63_06030 [QIP35090.1]
GT99 (1): GWK63_09320 [QIP35640.1]
GT107 (1): GWK63_04765 [QIP34886.1]
GT119 (2): GWK63_02790 (RodA) [QIP34556.1]; GWK63_09945 [QIP35746.1]
GTnc+GT2 (1): GWK63_00225 [QIP34138.1]
CE4 (1): GWK63_04145 (PuuE) [QIP34786.1]
CE9 (1): GWK63_07335 [QIP35301.1]
CE11 (1): GWK63_09985 [QIP35754.1]
CBM48+GH13 (4): GWK63_06570 (GlgB) [QIP35175.1]; GWK63_06580 (TreZ) [QIP35177.1]; GWK63_06905 (GlgX) [QIP36985.1]; GWK63_06575 (GlgX) [QIP35176.1]

The entry described above is Komagataeibacter rhaeticus ENS 9a1a.